VCAM1
Organism: Homo sapiens

Predicted complexes listed under this subunit:
- VCAM1, PTPN4 [hu.MAP3]
- VCAM1, SEMA4D [hu.MAP2]
- VCAM1, PZP, PTPN4 [hu.MAP3]
- VCAM1, PTPN4, ZYG11A, ZNF418 [hu.MAP3]
- GNPAT, CRLF1, ECEL1, VCAM1, IDUA, NDST2, SCGB2A2, CHST3, SEMA4D, NXPE3, SEMA3C [hu.MAP2]